Organism: Setaria italica
Source: MapMan bin assignment (PLAZA 5.0)

Genes assigned to this bin (3):
- Seita.2G108900
- Seita.4G031400
- Seita.4G226300

MapMan bin: Lipid metabolism > fatty acid biosynthesis > plastidial fatty acid synthase (ptFAS) system > termination of fatty acid chains > palmitoyl-ACP thioesterase (FATB)
Identifier: 5.1.4.7.2
Parent bin: Lipid metabolism > fatty acid biosynthesis > plastidial fatty acid synthase (ptFAS) system > termination of fatty acid chains
